Prephenate biosynthesis in Planococcus plakortidis

Class: Metabolic intermediate biosynthesis. Proteins placed by automatic annotation (unreviewed entries).

Sub-pathway: prephenate from chorismate
Step 1 of 1: chorismate mutase (EC 5.4.99.5). Genes: BBI15_04700 (A0A1C7E7Y6)
  chorismate = prephenate [RHEA:13897]
